A KEGG organism pathway
Organism: Hetaerina americana (American ruby spot damselfly) (Eukaryotes > Animals > Insects > other Insecta)
The steps and any description are KEGG's general ones. This genome's genes are matched to them by orthology.

## Reactions
* Nicotinate D-ribonucleotide <=> Deamino-NAD+. ATP + Nicotinate D-ribonucleotide <=> Diphosphate + Deamino-NAD+ (R03005, EC 2.7.7.1, 2.7.7.18). Catalysed by nicotinamide mononucleotide adenylyltransferase: Nmnat (139688253).
* Deamino-NAD+ => NAD+. ATP + Deamino-NAD+ + L-Glutamine + H2O <=> AMP + Diphosphate + NAD+ + L-Glutamate (R00257, EC 6.3.5.1). Catalysed by NAD+ synthase (glutamine-hydrolysing): Nadsyn (139691347).
* Nicotinate D-ribonucleotide <=> Nicotinate. Nicotinate D-ribonucleotide + Diphosphate + ADP + Orthophosphate <=> Nicotinate + 5-Phospho-alpha-D-ribose 1-diphosphate + ATP + H2O + H+ (R01724, EC 6.3.4.21). Catalysed by nicotinate phosphoribosyltransferase: Naprt (139688408).
* Nicotinate D-ribonucleotide => Nicotinate D-ribonucleoside. Nicotinate D-ribonucleotide + H2O <=> Nicotinate D-ribonucleoside + Orthophosphate (R03346, EC 3.1.3.5). Catalysed by 5'-nucleotidase: 139693578, Nt5b (139694385); 5'-nucleotidase: 139685785.
* Nicotinate D-ribonucleoside <=> Nicotinate. Nicotinate D-ribonucleoside + Orthophosphate <=> Nicotinate + alpha-D-Ribose 1-phosphate + H+ (R02295, EC 2.4.2.1). Catalysed by purine-nucleoside phosphorylase: 139696424.
* Nicotinate D-ribonucleoside => Nicotinate D-ribonucleotide. Nicotinate D-ribonucleotide + ADP <=> Nicotinate D-ribonucleoside + ATP (R03347, EC 2.7.1.173). Catalysed by nicotinamide/nicotinate riboside kinase: 139689519.
* Deamino-NAD+ => Nicotinate D-ribonucleotide. Deamino-NAD+ + H2O <=> AMP + Nicotinate D-ribonucleotide (R03004, EC 3.6.1.22). Catalysed by NAD+ diphosphatase: 139687116.
* NAD+ => Nicotinamide. NAD+ + H2O <=> Nicotinamide + ADP-ribose (R00102, EC 3.2.2.6). Catalysed by NAD(+) hydrolase SARM1: Sarm (139692422).
* NAD+ => Nicotinamide D-ribonucleotide. NAD+ + H2O <=> AMP + Nicotinamide D-ribonucleotide (R00103, EC 3.6.1.22). Catalysed by NAD+ diphosphatase: 139687116.
* Nicotinamide D-ribonucleotide <=> NAD+. ATP + Nicotinamide D-ribonucleotide <=> Diphosphate + NAD+ (R00137, EC 2.7.7.1, 2.7.7.18). Catalysed by nicotinamide mononucleotide adenylyltransferase: Nmnat.
* NAD+ => NADP+. ATP + NAD+ <=> ADP + NADP+ (R00104, EC 2.7.1.23). Catalysed by NAD+ kinase: 139685644, Nadk2 (139693982).
* NAD+ => Nicotinamide. NAD+ + Histone N6-acetyl-L-lysine + H2O <=> Nicotinamide + Histone-L-lysine + O-Acetyl-ADP-ribose + H+ (R10633, EC 2.3.1.286). Catalysed by NAD-dependent protein deacetylase sirtuin 1: Sirt1 (139686749); NAD-dependent protein deacetylase sirtuin 2: Sirt2 (139699099); NAD-dependent protein deacetylase sirtuin 3: 139687911; NAD-dependent protein deacetylase/lipoamidase sirtuin 4: Sirt4 (139693810); NAD-dependent protein deacetylase sirtuin 5: 139694384; NAD-dependent protein deacetylase sirtuin 6: Sirt6 (139695005); NAD-dependent protein deacetylase sirtuin 7: Sirt7 (139690823).
* NAD+ => Nicotinamide. NAD+ + Protein N6-acetyl-L-lysine + H2O <=> Nicotinamide + Protein lysine + O-Acetyl-ADP-ribose + H+ (R10634, EC 2.3.1.286). Catalysed by NAD-dependent protein deacetylase sirtuin 1: Sirt1; NAD-dependent protein deacetylase sirtuin 2: Sirt2; NAD-dependent protein deacetylase sirtuin 3: 139687911; NAD-dependent protein deacetylase/lipoamidase sirtuin 4: Sirt4; NAD-dependent protein deacetylase sirtuin 5: 139694384; NAD-dependent protein deacetylase sirtuin 6: Sirt6; NAD-dependent protein deacetylase sirtuin 7: Sirt7.
* NAD+ <=> NADP+. NADPH + NAD+ + H+ <=> NADP+ + NADH + H+ (R13176, EC 7.1.1.1). Catalysed by proton-translocating NAD(P)+ transhydrogenase: 139700970.
* Nicotinamide D-ribonucleotide => Nicotinamide-beta-riboside. Nicotinamide D-ribonucleotide + H2O <=> Nicotinamide-beta-riboside + Orthophosphate (R02323, EC 3.1.3.5). Catalysed by 5'-nucleotidase: 139693578, Nt5b; 5'-nucleotidase: 139685785.
* Nicotinamide-beta-riboside <=> Nicotinamide. Nicotinamide-beta-riboside + Orthophosphate <=> Nicotinamide + alpha-D-Ribose 1-phosphate (R02294, EC 2.4.2.1). Catalysed by purine-nucleoside phosphorylase: 139696424.
* Nicotinamide-beta-riboside => Nicotinamide D-ribonucleotide. ATP + Nicotinamide-beta-riboside <=> ADP + Nicotinamide D-ribonucleotide (R02324, EC 2.7.1.22). Catalysed by nicotinamide/nicotinate riboside kinase: 139689519.

Name of this pathway: Nicotinate and nicotinamide metabolism - Hetaerina americana (American ruby spot damselfly)
KEGG pathway hamr00760
Class: Metabolism > Metabolism of cofactors and vitamins
